Homologous recombination - Wallemia ichthyophaga
KEGG pathway wic03440
Organism: Wallemia ichthyophaga (Eukaryotes > Fungi > Basidiomycetes > Wallemiomycetes)
The steps and any description are KEGG's general ones. This genome's genes are matched to them by orthology.
Class: Genetic Information Processing > Replication and repair

Interactions and regulation (reference wiring, genes placed by orthology)
- Key: -> activation, -| inhibition, => induced expression, =| repressed expression, --- binding, -+- dissociation, ..> indirect effect, -/- lost interaction, ... state change.
- J056_004537 [RAD50] --- J056_002936 [MRE11]

Genes
- J056_004537: DNA repair protein RAD50 [K10866; EC 3.6.-.-]
- J056_002936: Double-strand break repair protein MRE11 [K10865]
- J056_002436: 26S proteasome complex subunit SEM1 [K10881]
- J056_002956: Replication factor A protein 1 [K07466]
- J056_001582: Replication factor A protein 2 [K10739]
- J056_001604: DNA repair protein RAD51 [K04482]
- J056_004150: DNA repair and recombination protein rti1 [K10873]
- J056_001520: DNA repair protein rhp54 [K10875; EC 5.6.2.-]
- J056_004223: DNA repair and recombination protein RAD54B [K10877; EC 5.6.2.-]
- J056_001049: DNA polymerase delta catalytic subunit [K02327; EC 2.7.7.7]
- J056_003665: DNA polymerase delta small subunit [K02328]
- J056_003517: ATP-dependent DNA helicase hus2/rqh1 [K10901; EC 5.6.2.4]
- J056_003403: DNA topoisomerase 3 [K03165; EC 5.6.2.1]
